Cell cycle organisation > cell cycle control > cyclin-dependent regulation > cyclin-dependent protein kinase complex > scaffolding component CKS
Selaginella moellendorffii, MapMan bin assignment (PLAZA 5.0)

Identifier: 13.1.1.2.8
Parent bin: Cell cycle organisation > cell cycle control > cyclin-dependent regulation > cyclin-dependent protein kinase complex

Genes assigned to this bin (2):
- SMO116G0276
- SMO367G0337
